ADP-L-glycero-beta-D-manno-heptose biosynthesis in Mesorhizobium hawassense

Class: Nucleotide-sugar biosynthesis. Proteins placed by automatic annotation (unreviewed entries).

Sub-pathway: ADP-L-glycero-beta-D-manno-heptose from D-glycero-beta-D-manno-heptose 7-phosphate
Step 3 of 4: D-glycero-beta-D-manno-heptose 1-phosphate adenylyltransferase (EC 2.7.7.70); D-glycero-beta-D-manno-heptose-7-phosphate kinase (EC 2.7.1.167). Genes: hldE (DPM33_18450, A0A330HXW4)
  D-glycero-beta-D-manno-heptose 1-phosphate + ATP + H(+) = ADP-D-glycero-beta-D-manno-heptose + diphosphate [RHEA:27465]
  D-glycero-beta-D-manno-heptose 7-phosphate + ATP = D-glycero-beta-D-manno-heptose 1,7-bisphosphate + ADP + H(+) [RHEA:27473]
Step 4 of 4: ADP-glyceromanno-heptose 6-epimerase (EC 5.1.3.20). Genes: hldD (DPM33_18465, A0A330HNN6)
  ADP-D-glycero-beta-D-manno-heptose = ADP-L-glycero-beta-D-manno-heptose [RHEA:17577]
